EMBL GEMs Arthrobacter globiformis NBRC 12137: Pentose and glucuronate interconversions
Organism: Arthrobacter globiformis NBRC 12137
4 reactions and 4 genes.
The model file names no subsystems; reactions are grouped by the subsystem or pathway that their identifiers have in BiGG, VMH, KEGG or MetaCyc, so a group may be only a fragment of its pathway.

- 2 H2O + Alpha-L-Arabinan (3 subunits) → 3 L-Arabinose in the extracellular space. Alpha-N-arabinofuranosidase, encoded by ARGLB_RS08300 [WP_003801080_1].
- H+ [extracellular space] + Ribitol [extracellular space] → H+ [cytosol] + Ribitol [cytosol]. Ribitol transport in via proton symporter, no gene assigned.
- NAD+ + Ribitol ⇌ H+ + NADH + D-Ribulose in the cytosol. Ribitol dehydrogenase (EC 1.1.1.56), encoded by ARGLB_RS15860 [WP_003804415_1] or WP_043419218.1.
- ATP + D-Ribulose → ADP + H+ + D-Ribulose 5-phosphate in the cytosol. RBK Dr (EC 2.7.1.16, 2.7.1.47), encoded by araB [WP_003805759_1].

Genes: ARGLB_RS08300, araB, ARGLB_RS15860, WP_043419218.1